# Porphyrin metabolism - Brevundimonas goettingensis
KEGG pathway bgoe00860
Organism: Brevundimonas goettingensis (Prokaryotes > Bacteria > Alphaproteobacteria > Brevundimonas)
Genes are placed on KEGG's reference pathway by orthology. The organism may not use every step.
Class: Metabolism > Metabolism of cofactors and vitamins

Porphyrins are a group of chemical compounds with the backbone ring structure consisting of four linked pyrrole units. Metal complexes of porphyrins, as well as those of corrinoids with the one-carbon shorter ring structure, play important biological roles. They include iron-containing heme, magnesium-containing chlorophyll, nickel-containing coenzyme F430 and cobalt-containing cobamide (such as vitamin B12 coenzyme) as shown in this map.

## Heme biosynthesis, plants and bacteria, glutamate => heme (module M00121, partly present)
(1) L-Glutamate => L-Glutamyl-tRNA(Glu). tRNA(Glu) + L-Glutamate + ATP <=> L-Glutamyl-tRNA(Glu) + Diphosphate + AMP (R05578, EC 6.1.1.17). Catalysed by glutamyl-tRNA synthetase: IFJ75_03645, IFJ75_06915.
(2) L-Glutamyl-tRNA(Glu) => (S)-4-Amino-5-oxopentanoate. Reaction R04109. No gene is listed for this step.
(3) (S)-4-Amino-5-oxopentanoate => 5-Aminolevulinate. Reaction R02272. No gene is listed for this step.
(4) 5-Aminolevulinate => Porphobilinogen. 2 5-Aminolevulinate <=> Porphobilinogen + 2 H2O (R00036, EC 4.2.1.24). Catalysed by porphobilinogen synthase: hemB (IFJ75_05855).
(5) Porphobilinogen => Hydroxymethylbilane. 4 Porphobilinogen + H2O <=> Hydroxymethylbilane + 4 Ammonia (R00084, EC 2.5.1.61). Catalysed by hydroxymethylbilane synthase: hemC (IFJ75_17525).
(6) Hydroxymethylbilane => Uroporphyrinogen III. Hydroxymethylbilane <=> Uroporphyrinogen III + H2O (R03165, EC 4.2.1.75). Catalysed by uroporphyrinogen-III synthase: IFJ75_17530.
(7) Uroporphyrinogen III => Coproporphyrinogen III. Uroporphyrinogen III <=> Coproporphyrinogen III + 4 CO2 (R03197, EC 4.1.1.37). Catalysed by uroporphyrinogen decarboxylase: IFJ75_17125.
(8) Coproporphyrinogen III => Protoporphyrinogen IX. Coproporphyrinogen III + Oxygen <=> Protoporphyrinogen IX + 2 CO2 + 2 H2O (R03220, EC 1.3.3.3). Catalysed by coproporphyrinogen III oxidase: hemF (IFJ75_12295). Alternatively: Coproporphyrinogen III + 2 S-Adenosyl-L-methionine <=> Protoporphyrinogen IX + 2 CO2 + 2 L-Methionine + 2 5'-Deoxyadenosine (R06895, EC 1.3.98.3). Catalysed by oxygen-independent coproporphyrinogen III oxidase: hemN (IFJ75_04650).
(9) Protoporphyrinogen IX => Protoporphyrin. Protoporphyrinogen IX + 3 Acceptor <=> Protoporphyrin + 3 Reduced acceptor (R12605, EC 1.3.99.-). Catalysed by protoporphyrinogen IX oxidase: IFJ75_17115.
(10) Protoporphyrin => Heme. Protoporphyrin + Fe2+ <=> Heme + 2 H+ (R00310, EC 4.98.1.1). Catalysed by protoporphyrin/coproporphyrin ferrochelatase: hemH (IFJ75_17120).

## Cobalamin biosynthesis, cobyrinate a,c-diamide => cobalamin (module M00122, partly present)
(1) Cob(II)yrinate a,c diamide => Adenosyl cobyrinate a,c diamide. 2 ATP + 2 Cob(II)yrinate a,c diamide + [Reduced NADPH---hemoprotein reductase] <=> 2 Triphosphate + 2 Adenosyl cobyrinate a,c diamide + [Oxidized NADPH---hemoprotein reductase] (R12184, EC 2.5.1.17). Catalysed by cob(I)alamin adenosyltransferase: IFJ75_14595; cob(I)alamin adenosyltransferase: cobO (IFJ75_11760).
(2) Adenosyl cobyrinate a,c diamide => Adenosyl cobyrinate hexaamide. Adenosyl cobyrinate a,c diamide + 4 L-Glutamine + 4 ATP + 4 H2O <=> Adenosyl cobyrinate hexaamide + 4 L-Glutamate + 4 Orthophosphate + 4 ADP (R05225, EC 6.3.5.10). Catalysed by adenosylcobyric acid synthase: IFJ75_11735.
(3) Adenosyl cobyrinate hexaamide => Adenosyl cobinamide. ATP + Adenosyl cobyrinate hexaamide + (R)-1-Aminopropan-2-ol <=> ADP + Orthophosphate + Adenosyl cobinamide (R07302, EC 6.3.1.10). Catalysed by cobalamin biosynthesis protein CobC: IFJ75_11765; adenosylcobinamide-phosphate synthase: cobD (IFJ75_11740).
(4) Adenosyl cobinamide => Adenosyl cobinamide phosphate. Adenosyl cobinamide + ATP <=> Adenosyl cobinamide phosphate + ADP (R05221, EC 2.7.1.156). Catalysed by adenosylcobinamide kinase / adenosylcobinamide-phosphate guanylyltransferase: cobU (IFJ75_11775). Alternatively: Adenosyl cobinamide + GTP <=> Adenosyl cobinamide phosphate + GDP (R06558, EC 2.7.1.156). Catalysed by adenosylcobinamide kinase / adenosylcobinamide-phosphate guanylyltransferase: cobU.
- Alternative to steps 3-4: Adenosyl cobyrinate hexaamide => Adenosyl cobinamide phosphate. Adenosyl cobyrinate hexaamide + D-1-Aminopropan-2-ol O-phosphate + ATP <=> Adenosyl cobinamide phosphate + ADP + Orthophosphate (R06529, EC 6.3.1.10). Catalysed by cobalamin biosynthesis protein CobC: IFJ75_11765; adenosylcobinamide-phosphate synthase: cobD.
(5) Adenosyl cobinamide phosphate => Adenosine-GDP-cobinamide. Adenosyl cobinamide phosphate + GTP <=> Adenosine-GDP-cobinamide + Diphosphate (R05222, EC 2.7.7.62). Catalysed by adenosylcobinamide kinase / adenosylcobinamide-phosphate guanylyltransferase: cobU.
(6) New starting compound: Dimethylbenzimidazole => N1-(5-Phospho-alpha-D-ribosyl)-5,6-dimethylbenzimidazole. Nicotinate D-ribonucleotide + Dimethylbenzimidazole <=> Nicotinate + N1-(5-Phospho-alpha-D-ribosyl)-5,6-dimethylbenzimidazole + H+ (R04148, EC 2.4.2.21). Catalysed by nicotinate-nucleotide--dimethylbenzimidazole phosphoribosyltransferase: cobT (IFJ75_11730).
(7) N1-(5-Phospho-alpha-D-ribosyl)-5,6-dimethylbenzimidazole => alpha-Ribazole. Reaction R04594. No gene is listed for this step.
(8) Adenosine-GDP-cobinamide + alpha-Ribazole => Cobamide coenzyme. Cobamide coenzyme + GMP <=> Adenosine-GDP-cobinamide + alpha-Ribazole (R05223, EC 2.7.8.26). Catalysed by adenosylcobinamide-GDP ribazoletransferase: cobS (IFJ75_11725).

## Siroheme biosynthesis, glutamyl-tRNA => siroheme (module M00846, partly present)
(1) L-Glutamyl-tRNA(Glu) => (S)-4-Amino-5-oxopentanoate. Reaction R04109. No gene is listed for this step.
(2) (S)-4-Amino-5-oxopentanoate => 5-Aminolevulinate. Reaction R02272. No gene is listed for this step.
(3) 5-Aminolevulinate => Porphobilinogen. Reaction R00036 (hemB), as in step 4 of module M00121.
(4) Porphobilinogen => Hydroxymethylbilane. Reaction R00084 (hemC), as in step 5 of module M00121.
(5) Hydroxymethylbilane => Uroporphyrinogen III. Reaction R03165 (IFJ75_17530), as in step 6 of module M00121.
(6) Uroporphyrinogen III => Precorrin 2. 2 S-Adenosyl-L-methionine + Uroporphyrinogen III <=> 2 S-Adenosyl-L-homocysteine + Precorrin 2 (R03194, EC 2.1.1.107). Catalysed by uroporphyrin-III C-methyltransferase / precorrin-2 dehydrogenase / sirohydrochlorin ferrochelatase: cobA (IFJ75_03400).
(7) Precorrin 2 => Sirohydrochlorin. Precorrin 2 + NAD+ <=> Sirohydrochlorin + NADH + H+ (R03947, EC 1.3.1.76). Catalysed by uroporphyrin-III C-methyltransferase / precorrin-2 dehydrogenase / sirohydrochlorin ferrochelatase: cobA.
(8) Sirohydrochlorin => Siroheme. Siroheme + 2 H+ <=> Fe2+ + Sirohydrochlorin (R02864, EC 4.99.1.4). Catalysed by uroporphyrin-III C-methyltransferase / precorrin-2 dehydrogenase / sirohydrochlorin ferrochelatase: cobA.

## Further reactions
- Hydrogenobyrinate a,c diamide => Cob(II)yrinate a,c diamide. Hydrogenobyrinate a,c diamide + Cobalt ion + ATP + H2O <=> Cob(II)yrinate a,c diamide + Orthophosphate + ADP + H+ (R05227, EC 6.6.1.2). Catalysed by cobaltochelatase CobS: cobS (IFJ75_02710); cobaltochelatase CobT: cobT (IFJ75_15045).
- Coproporphyrin III => Fe-coproporphyrin III. Fe-coproporphyrin III + 2 H+ <=> Coproporphyrin III + Fe2+ (R11329, EC 4.99.1.9). Catalysed by protoporphyrin/coproporphyrin ferrochelatase: hemH.
- Glycine => 5-Aminolevulinate. Succinyl-CoA + Glycine <=> 5-Aminolevulinate + CoA + CO2 (R00830, EC 2.3.1.37). Catalysed by 5-aminolevulinate synthase: hemA (IFJ75_08775).
- Cob(I)yrinate a,c diamide => Adenosyl cobyrinate a,c diamide. Cob(I)yrinate a,c diamide + ATP <=> Adenosyl cobyrinate a,c diamide + Triphosphate (R05220, EC 2.5.1.17). Catalysed by cob(I)alamin adenosyltransferase: IFJ75_14595; cob(I)alamin adenosyltransferase: cobO.
- Uroporphyrinogen I => Coproporphyrinogen I. Uroporphyrinogen I <=> Coproporphyrinogen I + 4 CO2 (R04972, EC 4.1.1.37). Catalysed by uroporphyrinogen decarboxylase: IFJ75_17125.
- Fe2+ => Fe3+. Oxygen + 4 Fe2+ + 4 H+ <=> 4 Fe3+ + 2 H2O (R00078, EC 1.16.3.1). Catalysed by bacterioferritin: bfr (IFJ75_10530).
- Heme => Heme O. Heme + H2O + trans,trans-Farnesyl diphosphate <=> Heme O + Diphosphate (R07411, EC 2.5.1.141). Catalysed by heme o synthase: IFJ75_18230.
- Heme O => Heme A. Heme O + H2O + 2 Acceptor <=> Heme A + 2 Reduced acceptor (R07412, EC 1.17.99.9). Catalysed by heme a synthase: IFJ75_07940.
- Cob(I)alamin => Cobamide coenzyme. ATP + Cob(I)alamin <=> Triphosphate + Cobamide coenzyme (R01492, EC 2.5.1.17). Catalysed by cob(I)alamin adenosyltransferase: IFJ75_14595; cob(I)alamin adenosyltransferase: cobO.
- Cobinamide => Adenosyl cobinamide. ATP + Cobinamide <=> Triphosphate + Adenosyl cobinamide (R07268, EC 2.5.1.17). Catalysed by cob(I)alamin adenosyltransferase: IFJ75_14595; cob(I)alamin adenosyltransferase: cobO.

## Compounds on the reference map, across all species
L-Glutamate; Heme; Glycine; L-Threonine; Cobamide coenzyme; 5-Aminolevulinate; Bilirubin; Biliverdin; Cytochrome c; Cob(II)alamin; Siroheme; Cob(I)alamin; Porphobilinogen; Aquacob(III)alamin; Hydroxymethylbilane; Uroporphyrinogen III; Protoporphyrinogen IX; Hemoglobin; Chlorophyllide; Protoporphyrin; Precorrin 2; Uroporphyrin III; 4,5-Dioxopentanoate; Cyanocobalamin; Protochlorophyllide; L-Glutamyl-tRNA(Glu); Transferrin[Fe(II)]2; Dimethylbenzimidazole; Transferrin[Fe(III)]2; (R)-1-Aminopropan-2-ol; Coproporphyrinogen III; Aminoimidazole ribotide; Magnesium protoporphyrin; (S)-4-Amino-5-oxopentanoate; D-1-Aminopropan-2-ol O-phosphate; Magnesium protoporphyrin monomethyl ester; N1-(5-Phospho-alpha-D-ribosyl)-5,6-dimethylbenzimidazole; Chlorophyll a; Chlorophyll b; Uroporphyrinogen I; Uroporphyrin I; Coproporphyrinogen I; Coproporphyrin I; Coproporphyrin III; Precorrin 3A; Cobyrinate; Cobinamide; alpha-Ribazole; Coenzyme F430; Sirohydrochlorin; Apoferritin; Apotransferrin; Oxyhemoglobin; Myoglobin; Cytochrome a; Catalase; Peroxidase; (3Z)-Phycocyanobilin; Bilirubin beta-diglucuronide; L-Urobilinogen; I-Urobilinogen; D-Urobilinogen; L-Urobilin; Urobilin; D-Urobilin; Pheophytin a; Bacteriopheophytin; (3Z)-Phycoerythrobilin; (3Z)-Phytochromobilin; Precorrin 6Y; Precorrin 6X; Hydrogenobyrinate; Precorrin 3B; Precorrin 4; Precorrin 8X; Precorrin 5; Hydrogenobyrinate a,c diamide; Cob(II)yrinate a,c diamide; Cob(I)yrinate a,c diamide; Adenosyl cobyrinate a,c diamide; Adenosyl cobyrinate hexaamide; Adenosyl cobinamide; Adenosyl cobinamide phosphate; Adenosine-GDP-cobinamide; Bacteriochlorophyll a; Bacteriochlorophyll b; Cobalt-sirohydrochlorin; Cobalt-precorrin 4; Cobalt-precorrin 6; Cobalt-dihydro-precorrin 6; Cobalt-precorrin 8; 15,16-Dihydrobiliverdin; 13(1)-Hydroxy-magnesium-protoporphyrin IX 13-monomethyl ester; 13(1)-Oxo-magnesium-protoporphyrin IX 13-monomethyl ester; Divinylprotochlorophyllide; Divinyl chlorophyllide a; Divinylchlorophyll a; Zn-Bacteriochlorophyll a; L-Threonine O-3-phosphate; Fe2+; Fe3+; Heme A; Heme O; Cobalt-precorrin 5A; Cobalt-precorrin 5B; Cobalt-precorrin 7; 7(1)-Hydroxychlorophyllide a; Chlorophyllide b; Cobalt-factor III; Pheophorbide a; Red chlorophyll catabolite; Pyropheophorbide a; Primary fluorescent chlorophyll catabolite; 7(1)-Hydroxychlorophyll a; 3-Vinylbacteriochlorophyllide a; 3-Hydroxyethylbacteriochlorophyllide a; 3-Hydroxyethylchlorophyllide a; Bacteriochlorophyllide a; Bacteriochlorophyllide b; 8-Ethyl-12-methyl-3-vinylbacteriochlorophyllide d; Bacteriochlorophyllide d; Bacteriochlorophyllide c; Bacteriochlorophyll d; Bacteriochlorophyll c; Ferritin; 5-Oxo-delta-bilirubin; Geranylgeranyl bacteriochlorophyllide a; Fe-coproporphyrin III; 8,12-Diethyl-3-vinylbacteriochlorophyllide d; 12-Ethyl-8-propyl-3-vinylbacteriochlorophyllide d; 12-Ethyl-8-isobutyl-3-vinylbacteriochlorophyllide d; 8-Ethyl-12-methylbacteriochlorophyllide d; 8,12-Diethylbacteriochlorophyllide d; 12-Ethyl-8-propylbacteriochlorophyllide d; 12-Ethyl-8-isobutylbacteriochlorophyllide d; Geranylgeranyl bacteriochlorophyllide b; Nickel-sirohydrochlorin; Nickel-sirohydrochlorin a,c-diamide; 15,17(3)-Seco-F430-17(3)-acid; Bacteriochlorophyllide e; Biliverdin-IX-delta; Biliverdin-IX-beta; 5-Hydroxybenzimidazole; 12,18-Didecarboxysiroheme; Dihydro-heme d1; Heme d1; 5-Methoxybenzimidazole; 5-Methoxy-6-methylbenzimidazole

## Related pathways
- Purine metabolism; Alanine, aspartate and glutamate metabolism; Glycine, serine and threonine metabolism; Riboflavin metabolism
